29844.t000087 targets
Ricinus communis, PlantRegMap

Method: promoter motif matches that lie in conserved elements or pass the FunTFBS conservation filter

Targets with a functional binding site (FunTFBS) (17):
30190.t000125 30169.t000025 29666.t000069 30143.t000038 28962.t000005 29801.t000184 30073.t000035 29854.t000006 30170.t000753 27973.t000001 30098.t000008 30054.t000033 29864.t000007 30138.t000116 30147.t000361 29646.t000063 29937.t000011

Targets with a motif in a conserved element (17):
28281.t000019, 29269.t000012, 29613.t000002, 29646.t000022, 29647.t000052, 29662.t000020, 29729.t000078, 29736.t000014, 29764.t000007, 29842.t000201, 29848.t000112, 29992.t000040, 30076.t000026, 30099.t000105, 30147.t000082, 30174.t000204, 30174.t000533
